Nucleocytoplasmic transport - Gavia stellata (red-throated loon)
KEGG pathway gste03013
Organism: Gavia stellata (red-throated loon) (Eukaryotes > Animals > Birds > other Neoaves)
Projected from a reference pathway through KEGG orthologs, so not all of it need apply to this organism.
Only part of this genome's gene assignments is listed here.
Class: Genetic Information Processing > Translation

[Genes]
- EEF1A1 (104251655): elongation factor 1-alpha 1 [K03231]
- EEF1A2 (104263752): elongation factor 1-alpha 2 [K03231]
- NMD3 (104262407): 60S ribosomal export protein NMD3 [K07562]
- RAN (104257017): GTP-binding nuclear protein Ran [K07936]
- TPR (104264025): nucleoprotein TPR [K09291]
- UBE2I (104252022): ubiquitin-conjugating enzyme E2 I [K10577]
- SUMO1 (104252416): small ubiquitin-related modifier 1 [K12160]
- SUMO2 (104252689): small ubiquitin-related modifier 2 [K12160]
- MAGOH (104259601): protein mago nashi [K12877]
- THOC1 (104261732): THO complex subunit 1 [K12878]
- THOC2 (104259720): THO complex subunit 2 [K12879]
- THOC3 (104256928): THO complex subunit 3 [K12880]
- NCBP1 (104263523): nuclear cap-binding protein subunit 1 [K12882]
- NCBP2 (104255371): nuclear cap-binding protein subunit 2 [K12883]
- NCBP2 (104259715): nuclear cap-binding protein subunit 2 [K12883]
- EIF4A3 (104260859): ATP-dependent RNA helicase [K13025; EC 5.6.2.7]
- PNN (104251290): pinin [K13114]
- SNUPN (104263317): snurportin-1 [K13151]
- SRRM1 (104257277): serine/arginine repetitive matrix protein 1 [K13171]
- THOC7 (104250877): THO complex subunit 7 [K13176]
- SEC13 (104252188): protein transport protein SEC13 [K14004]
- NXT2 (104252352): NTF2-related export protein 1/2 [K14285]
- XPOT (104251103): exportin-T [K14288]
- XPO5 (104253876): exportin-5 [K14289]
- XPO1 (104264202): exportin-1 [K14290]
- PHAX (104259918): phosphorylated adapter RNA export protein [K14291]
- KPNB1 (104262746): importin subunit beta-1 isoform X1 [K14293]
- NUP50 (104253521): nuclear pore complex protein Nup50 [K14295]
- NUP153 (104254708): nuclear pore complex protein Nup153 [K14296]
- NUP98 (104254513): nuclear pore complex protein Nup98-Nup96 [K14297]
- RAE1 (104251100): mRNA export factor [K14298]
- CEP192 (104251288): nucleoporin SEH1 [K14299]
- NUP133 (104250344): nuclear pore complex protein Nup133 [K14300]
- NUP107 (104255612): LOW QUALITY PROTEIN: nuclear pore complex protein Nup107 [K14301]
- NUP37 (104265054): nucleoporin Nup37 [K14302]
- NUP160 (104257791): nuclear pore complex protein Nup160 [K14303]
- NUP85 (104264795): nuclear pore complex protein Nup85 [K14304]
- NUP43 (104262913): nucleoporin Nup43 [K14305]
- NUP58 (104258155): nucleoporin p58/p45 [K14307]
- NUP54 (104263181): nuclear pore complex protein Nup54 [K14308]
- NUP93 (104258423): nuclear pore complex protein Nup93 [K14309]
- NUP205 (104253985): LOW QUALITY PROTEIN: nuclear pore complex protein Nup205-like [K14310]
- NUP188 (104250613): nuclear pore complex protein Nup188 [K14311]
- NUP155 (104250539): nuclear pore complex protein Nup155 [K14312]
- NUP35 (104264630): nuclear pore complex protein Nup53 [K14313]
- NUP210 (104258084): nuclear pore complex protein Nup210 [K14314]
- NDC1 (104250999): nucleoporin NDC1 [K14315]
- NUP214 (104257270): nuclear pore complex protein Nup214 [K14317]
- NUP88 (104260161): nuclear pore complex protein Nup88 [K14318]
- RANGAP1 (104262463): Ran GTPase-activating protein 1 [K14319]
- AAAS (104257422): aladin [K14320]
- NUP42 (104259024): nucleoporin-like protein 2 [K14321]
- CASC3 (104262267): protein CASC3 [K14323]
- SAP18 (104261618): histone deacetylase complex subunit SAP18 [K14324]
- RNPS1 (104251636): RNA-binding protein with serine-rich domain 1 [K14325]
- UPF1 (104257186): regulator of nonsense transcripts 1 [K14326; EC 5.6.2.5, 5.6.2.3]
- UPF2 (104262998): regulator of nonsense transcripts 2 [K14327]
- UPF3A (104251196): regulator of nonsense transcripts 3 [K14328]
- UPF3B (104263387): regulator of nonsense transcripts 3 [K14328]
- KPNA6 (104251134): importin subunit alpha-7 [K15042]
- KPNA5 (104251241): importin subunit alpha-6 [K15042]
- KPNA7 (104258949): importin subunit alpha-5-like [K15043]
- KPNA2 (104261981): importin subunit alpha-1 [K15043]
- XPO7 (104260148): exportin-7 [K18460]
- 104251330: ATP-dependent RNA helicase DDX19/DBP5 [K18655; EC 5.6.2.7]
- GLE1 (104250579): nucleoporin GLE1 [K18723]
- TNPO1 (104258045): transportin-1 [K18752]
- IPO8 (104250771): importin-8 [K18755]
- IPO5 (104263237): importin-5 [K20222]
- IPO7 (104258988): importin-7 [K20223]
- IPO9 (104259514): importin-9 [K20224]
- TMEM33 (104256343): transmembrane protein 33 [K20724]
- KPNA4 (104250505): importin subunit alpha-4/3 [K23583]
- KPNA3 (104254483): importin subunit alpha-4/3 [K23583]
- KPNA1 (104253868): importin subunit alpha-5 isoform X1 [K23940]
- RANBP17 (104255840): ran-binding protein 17 [K24115]
- IPO11 (104254490): importin-11 [K25201]
- XPO4 (104250937): exportin-4 [K25203]
- XPO6 (104259038): exportin-6 [K25204]
